Acarbose and validamycin biosynthesis - Pseudoxanthomonas mexicana
KEGG pathway pmex00525
Organism: Pseudoxanthomonas mexicana (Prokaryotes > Bacteria > other Gammaproteobacteria > Pseudoxanthomonas)
Genes are placed on KEGG's reference pathway by orthology. The organism may not use every step.
Class: Metabolism > Biosynthesis of other secondary metabolites

[Reactions]
- D-Glucose 1-phosphate => dTDP-glucose. dTTP + D-Glucose 1-phosphate <=> Diphosphate + dTDP-glucose (R02328, EC 2.7.7.24). Catalysed by glucose-1-phosphate thymidylyltransferase: rfbA (H4W19_08600).
- dTDP-glucose => dTDP-4-oxo-6-deoxy-D-glucose. dTDP-glucose <=> dTDP-4-oxo-6-deoxy-D-glucose + H2O (R06513, EC 4.2.1.46). Catalysed by dTDP-glucose 4,6-dehydratase: rfbB (H4W19_08605).

[Compounds on the reference map, across all species]
D-Glucose 1-phosphate; dTDP-glucose; dTDP-4-amino-4,6-dideoxy-D-glucose; Acarbose; dTDP-4-oxo-6-deoxy-D-glucose; Validamycin A; 2-epi-5-epi-Valiolone; 2-epi-5-epi-Valiolone 7-phosphate; 5-epi-Valiolone 7-phosphate; 5-epi-Valiolone; 2-Keto-5-epi-valiolone; Valienone; Valienone 7-phosphate; Salbostatin; Cetoniacytone A; Validoxylamine A; alpha-D-Sedoheptulopyranose 7-phosphate; Acarbose 7IV-phosphate; 5-epi-Valiolol 7-phosphate; 1-epi-Valienol 7-phosphate; 1,7-Diphospho-1-epi-valienol; NDP-1-epi-valienol 7-phosphate; dTDP-acarviose-7-phosphate; 1-epi-Valienol 1-phosphate; NDP-1-epi-valienol; Salbostatin 6'-phosphate; Validamine 7-phosphate; Validone 7-phosphate; Validoxylamine A 7'-phosphate; 2-Amino-5-epi-valiolone; 2-Aminovalienone; Cetoniacytone B; Validamycin B; Valienol 1-phosphate; GDP-valienol; Valienol 7-phosphate

[Related pathways]
- Pentose phosphate pathway; Amino sugar and nucleotide sugar metabolism
